Organism: Bradyrhizobium japonicum USDA 6, genome GCF_000284375.1 (Alphaproteobacteria); 7 of 16 orthologous groups of one pathway present.

- RpoA, DNA-directed RNA polymerase, alpha subunit/40 kD subunit (COG0202): BJ6T_RS21215 (WP_014494512.1, 343 aa)
- RpoB, DNA-directed RNA polymerase, beta subunit/140 kD subunit (COG0085): BJ6T_RS21045 (WP_014494490.1, 1372 aa)
- RpoC, DNA-directed RNA polymerase, beta' subunit/160 kD subunit (COG0086): BJ6T_RS21050 (WP_014494491.1, 1398 aa)
- RpoD, DNA-directed RNA polymerase, sigma subunit (sigma70/sigma32) (COG0568): BJ6T_RS09530 (WP_014492111.1, 719 aa), BJ6T_RS09585 (WP_014492123.1, 299 aa), BJ6T_RS09750 (WP_014492159.1, 303 aa), BJ6T_RS30345 (WP_043900267.1, 306 aa)
- RpoE, DNA-directed RNA polymerase specialized sigma subunit, sigma24 family (COG1595): BJ6T_RS05120 (WP_014491228.1, 203 aa), BJ6T_RS07440 (WP_014491689.1, 285 aa), BJ6T_RS07515 (WP_014491704.1, 182 aa), BJ6T_RS07525 (WP_014491706.1, 268 aa), BJ6T_RS14245 (WP_028170671.1, 172 aa), BJ6T_RS20905 (WP_014494466.1, 196 aa), BJ6T_RS27810 (WP_014495860.1, 173 aa), BJ6T_RS32355 (WP_008140099.1, 189 aa), BJ6T_RS32375 (WP_028169741.1, 181 aa), BJ6T_RS32485 (WP_014496807.1, 182 aa), BJ6T_RS34540 (WP_014497222.1, 162 aa), BJ6T_RS34965 (WP_014497308.1, 229 aa), BJ6T_RS36400 (WP_014497593.1, 296 aa), BJ6T_RS36865 (WP_014497689.1, 181 aa), BJ6T_RS40790 (WP_223153778.1, 147 aa)
- RpoN, DNA-directed RNA polymerase specialized sigma subunit, sigma54 homolog (COG1508): BJ6T_RS03465 (WP_014490898.1, 537 aa), BJ6T_RS38150 (WP_011084688.1, 484 aa)
- RpoZ, DNA-directed RNA polymerase, subunit K/omega (COG1758): BJ6T_RS22335 (WP_014494742.1, 130 aa)
Not found in this genome: RpoE (COG3343), RpoEps (COG5503), RpoF (COG1460), FliA (COG1191), RPB5 (COG2012), RPB7 (COG1095), RPB9 (COG1594), RPB11 (COG1761), RPC10 (COG1996)

Pathway or system: RNA polymerase.
